Phenylpropanoid biosynthesis in Handroanthus impetiginosus

Class: Aromatic compound metabolism. Proteins placed by automatic annotation (unreviewed entries).

Other members. Genes: CDL12_18673 (A0A2G9GTW5), CDL12_18077 (A0A2G9GVP5), CDL12_14929 (A0A2G9H4L5), CDL12_13773 (A0A2G9H7Z2), CDL12_08785 (A0A2G9HLY5), CDL12_08786 (A0A2G9HLZ5), CDL12_08783 (A0A2G9HM11), CDL12_01150 (A0A2G9I8M9)
